Glycerophospholipid metabolism in Microbacterium bovistercoris

Class: Membrane lipid metabolism. Proteins placed by automatic annotation (unreviewed entries).

Member: glycerol-3-phosphate dehydrogenase [NAD(P)(+)] (EC 1.1.1.94); glycerol-3-phosphate dehydrogenase (NAD(+)) (EC 1.1.1.8). Genes: gpsA (DY023_12915, A0A371NT06)
  sn-glycerol 3-phosphate + NAD(+) = dihydroxyacetone phosphate + NADH + H(+) [RHEA:11092]
  sn-glycerol 3-phosphate + NADP(+) = dihydroxyacetone phosphate + NADPH + H(+) [RHEA:11096]
